AGORA2 Dorea longicatena ERR1022383: Unassigned
Organism: Dorea longicatena ERR1022383
4 reactions and 25 genes.

- H+ + Oxaloacetate -> CO2 + Pyruvate in the cytosol. Oxaloacetate Decarboxylase (EC 1.1.1.38, 1.1.1.40, 4.1.1.-, 4.1.1.3), encoded by ERR1022383.contigs.RAST.CDS.3647 or (ERR1022383.contigs.RAST.CDS.7989 or ERR1022383.contigs.RAST.CDS.1728 or ERR1022383.contigs.RAST.CDS.13826 or ERR1022383.contigs.RAST.CDS.3648 or ERR1022383.contigs.RAST.CDS.2300 or ERR1022383.contigs.RAST.CDS.11621) or ERR1022383.contigs.RAST.CDS.7991 or (ERR1022383.contigs.RAST.CDS.464 or ERR1022383.contigs.RAST.CDS.3649 or ERR1022383.contigs.RAST.CDS.7990 or ERR1022383.contigs.RAST.CDS.11620 or ERR1022383.contigs.RAST.CDS.1729 or ERR1022383.contigs.RAST.CDS.13825 or ERR1022383.contigs.RAST.CDS.14329). KEGG R00219; MetaNetX MNXR102097.
- ATP + D-glycerate -> 3-Phospho-D-glycerate + ADP + H+ in the cytosol. ATP:(R)-Glycerate 3-Phosphotransferase Ec:2.7.1.31, encoded by ERR1022383.contigs.RAST.CDS.2120 or ERR1022383.contigs.RAST.CDS.13755 or ERR1022383.contigs.RAST.CDS.856 or ERR1022383.contigs.RAST.CDS.8279 or ERR1022383.contigs.RAST.CDS.10747. MetaNetX MNXR2756.
- Isocitrate + NADP+ <-> oxalatosuccinate(3-) + H+ + NADPH in the cytosol. Isocitrate:NADP+ Oxidoreductase (Decarboxylating) Ec:1.1.1.42, encoded by ERR1022383.contigs.RAST.CDS.14029 or ERR1022383.contigs.RAST.CDS.9039 or ERR1022383.contigs.RAST.CDS.13920 or ERR1022383.contigs.RAST.CDS.13450 or ERR1022383.contigs.RAST.CDS.11703. KEGG R01899; MetaNetX MNXR105340.
- oxalatosuccinate(3-) + H+ -> 2-Oxoglutarate + CO2 in the cytosol. Oxalosuccinate:NADP+ Oxidoreductase (Decarboxylating) Ec:1.1.1.42, encoded by ERR1022383.contigs.RAST.CDS.14029 or ERR1022383.contigs.RAST.CDS.9039 or ERR1022383.contigs.RAST.CDS.11703 or ERR1022383.contigs.RAST.CDS.13450 or ERR1022383.contigs.RAST.CDS.13920. KEGG R00268; MetaNetX MNXR105305.

Genes: ERR1022383.contigs.RAST.CDS.3647, ERR1022383.contigs.RAST.CDS.7989, ERR1022383.contigs.RAST.CDS.1728, ERR1022383.contigs.RAST.CDS.13826, ERR1022383.contigs.RAST.CDS.3648, ERR1022383.contigs.RAST.CDS.2300, ERR1022383.contigs.RAST.CDS.11621, ERR1022383.contigs.RAST.CDS.7991, ERR1022383.contigs.RAST.CDS.464, ERR1022383.contigs.RAST.CDS.3649, ERR1022383.contigs.RAST.CDS.7990, ERR1022383.contigs.RAST.CDS.11620, ERR1022383.contigs.RAST.CDS.1729, ERR1022383.contigs.RAST.CDS.13825, ERR1022383.contigs.RAST.CDS.14329, ERR1022383.contigs.RAST.CDS.14029, ERR1022383.contigs.RAST.CDS.9039, ERR1022383.contigs.RAST.CDS.11703, ERR1022383.contigs.RAST.CDS.13450, ERR1022383.contigs.RAST.CDS.13920, ERR1022383.contigs.RAST.CDS.2120, ERR1022383.contigs.RAST.CDS.13755, ERR1022383.contigs.RAST.CDS.856, ERR1022383.contigs.RAST.CDS.8279, ERR1022383.contigs.RAST.CDS.10747